Prephenate biosynthesis in Herminiimonas fonticola

Class: Metabolic intermediate biosynthesis. Proteins placed by automatic annotation (unreviewed entries).

Sub-pathway: prephenate from chorismate
Step 1 of 1: chorismate mutase (EC 5.4.99.5); prephenate dehydratase (EC 4.2.1.51). Genes: EV677_0983 (A0A4V3BWB5)
  chorismate = prephenate [RHEA:13897]
  prephenate + H(+) = 3-phenylpyruvate + CO2 + H2O [RHEA:21648]
